Hyaluronan biosynthesis in Scophthalmus maximus

Class: Glycan biosynthesis. Proteins placed by automatic annotation (unreviewed entries).

Member: hyaluronan synthase (EC 2.4.1.212). Genes: SMAX5B_011835 (A0A2U9AZD5)
  [hyaluronan](n) + UDP-N-acetyl-alpha-D-glucosamine = N-acetyl-beta-D-glucosaminyl-(1->4)-[hyaluronan](n) + UDP + H(+) [RHEA:20465]
  N-acetyl-beta-D-glucosaminyl-(1->4)-[hyaluronan](n) + UDP-alpha-D-glucuronate = [hyaluronan](n+1) + UDP + H(+) [RHEA:12528]
